MapMan bin: RNA processing > mRNA sequestration > ribonuclease (TSN)
Species: Amborella trichopoda
Database: MapMan bin assignment (PLAZA 5.0)
Identifier: 16.8.5
Parent bin: RNA processing > mRNA sequestration

Genes assigned to this bin (1):
- ATR0582G099
